MapMan bin: Secondary metabolism > terpenoids > cycloartenol biosynthesis > squalene epoxidase
Species: Cucumis sativus L.
Database: MapMan bin assignment (PLAZA 5.0)
Identifier: 9.1.5.2
Parent bin: Secondary metabolism > terpenoids > cycloartenol biosynthesis

Genes assigned to this bin (3):
- CsaV3_7G007520
- CsaV3_2G025870
- CsaV3_4G035350
